A KEGG organism pathway
Organism: Methylacidiphilum infernorum (Prokaryotes > Bacteria > Verrucomicrobiota > Methylacidiphilum)
Projected from a reference pathway through KEGG orthologs, so not all of it need apply to this organism.

Reaction sequence 1 (genes listed for only part of it):
1. Chorismate => 3-[(1-Carboxyvinyl)oxy]benzoate. Chorismate <=> 3-[(1-Carboxyvinyl)oxy]benzoate + H2O (R10666, EC 4.2.1.151). Catalysed by chorismate dehydratase: Minf_1935.
2. 3-[(1-Carboxyvinyl)oxy]benzoate => 6-Amino-6-deoxyfutalosine. S-Adenosyl-L-methionine + 3-[(1-Carboxyvinyl)oxy]benzoate + H2O <=> 6-Amino-6-deoxyfutalosine + L-Methionine + HCO3- (R10667, EC 2.5.1.120). Catalysed by aminodeoxyfutalosine synthase: thiH (Minf_1916).
3. 6-Amino-6-deoxyfutalosine => Futalosine. 6-Amino-6-deoxyfutalosine + H2O <=> Futalosine + Ammonia (R10695, EC 3.5.4.40). Catalysed by aminodeoxyfutalosine deaminase: ssnA (Minf_1455).
4. Futalosine => Dehypoxanthine futalosine. Reaction R08587. No gene is listed for this step.
5. Dehypoxanthine futalosine => Cyclic dehypoxanthine futalosine. Dehypoxanthine futalosine + S-Adenosyl-L-methionine <=> Cyclic dehypoxanthine futalosine + 5'-Deoxyadenosine + L-Methionine (R08588, EC 1.21.98.1). Catalysed by cyclic dehypoxanthinyl futalosine synthase: thiH (Minf_1933).
6. Cyclic dehypoxanthine futalosine => 1,4-Dihydroxy-6-naphthoate. Cyclic dehypoxanthine futalosine <=> 1,4-Dihydroxy-6-naphthoate + Glycerone (R08589, EC 4.1.99.29). Catalysed by 5,8-dihydroxy-2-naphthoate synthase: Minf_2405.

Further reactions:
- 4-Hydroxybenzoate + all-trans-Polyprenyl diphosphate => 4-Hydroxy-3-polyprenylbenzoate. all-trans-Polyprenyl diphosphate + 4-Hydroxybenzoate <=> 4-Hydroxy-3-polyprenylbenzoate + Diphosphate (R05000, EC 2.5.1.39). Catalysed by 4-hydroxybenzoate polyprenyltransferase: ubiA (Minf_1917).
- 2-Methoxy-6-all-trans-polyprenyl-1,4-benzoquinol => 5-Methoxy-2-methyl-3-(all-trans-polyprenyl)benzene-1,4-diol. S-Adenosyl-L-methionine + 2-Methoxy-6-all-trans-polyprenyl-1,4-benzoquinol <=> S-Adenosyl-L-homocysteine + 5-Methoxy-2-methyl-3-(all-trans-polyprenyl)benzene-1,4-diol (R09737, EC 2.1.1.201). Catalysed by demethylmenaquinone methyltransferase / 2-methoxy-6-polyprenyl-1,4-benzoquinol methylase: ubiE (Minf_1128).
- Demethylmenaquinol => Menaquinol. Demethylmenaquinol + S-Adenosyl-L-methionine <=> Menaquinol + S-Adenosyl-L-homocysteine (R09736, EC 2.1.1.163). Catalysed by demethylmenaquinone methyltransferase / 2-methoxy-6-polyprenyl-1,4-benzoquinol methylase: ubiE.
- 4-Hydroxy-3-polyprenylbenzoate => 2-Polyprenylphenol. 2-Polyprenylphenol + CO2 <=> 4-Hydroxy-3-polyprenylbenzoate (R04985, EC 4.1.1.98). Catalysed by 4-hydroxy-3-polyprenylbenzoate decarboxylase: ubiD (Minf_0480); flavin prenyltransferase: ubiX (Minf_1918).
- Phylloquinone => Phylloquinol. Phylloquinone + NADH + H+ <=> Phylloquinol + NAD+ (R03816, EC 1.6.5.2). Catalysed by NAD(P)H dehydrogenase (quinone): wrbA (Minf_1304).
- Menaquinone => Menaquinol. Menaquinone + H+ + NADH <=> Menaquinol + NAD+ (R02964, EC 1.6.5.2). Catalysed by NAD(P)H dehydrogenase (quinone): wrbA.
- 2-Polyprenyl-6-methoxy-1,4-benzoquinone + S-Adenosyl-L-methionine <=> 2-Polyprenyl-3-methyl-6-methoxy-1,4-benzoquinone + S-Adenosyl-L-homocysteine (R08774). Catalysed by demethylmenaquinone methyltransferase / 2-methoxy-6-polyprenyl-1,4-benzoquinol methylase: ubiE.

This pathway is Ubiquinone and other terpenoid-quinone biosynthesis - Methylacidiphilum infernorum.
KEGG pathway min00130
Class: Metabolism > Metabolism of cofactors and vitamins

Ubiquinone (UQ), also called coenzyme Q, and plastoquinone (PQ) are electron carriers in oxidative phosphorylation and photosynthesis, respectively. The quinoid nucleus of ubiquinone is derived from the shikimate pathway; 4-hydroxybenzoate is directly formed from chorismate in bacteria, while it can be formed from either chorismate or tyrosine in yeast. The following biosynthesis of terpenoid moiety involves reactions of prenylation, decarboxylation, and three hydroxylations alternating with three methylations. The order of these reactions are somewhat different between bacteria and yeast. Phylloquinone (vitamin K1), menaquinone (vitamin K2), and tocopherol (vitamin E) are fat-soluble vitamins. Phylloquinone is a compound present in all photosynthetic plants serving as a cofactor for photosystem I-mediated electron transport. Menaquinone is an obligatory component of the electron-transfer pathway in bacteria.
